A KEGG organism pathway
Organism: Lysinibacillus xylanilyticus (Prokaryotes > Bacteria > Bacilli > Lysinibacillus)
Projected from a reference pathway through KEGG orthologs, so not all of it need apply to this organism.
Only part of this genome's gene assignments is listed here.

Reactions:
* Itaconate <=> Itaconyl-CoA. ATP + Itaconate + CoA <=> ADP + Orthophosphate + Itaconyl-CoA (R02404, EC 6.2.1.5). Catalysed by succinyl-CoA synthetase alpha subunit: sucD (ACQCPS_05090); succinyl-CoA synthetase beta subunit: sucC (ACQCPS_05085).

The pathway described above: C5-Branched dibasic acid metabolism - Lysinibacillus xylanilyticus
KEGG pathway lxn00660
Class: Metabolism > Carbohydrate metabolism
